Organism: Drosophila melanogaster

Receptors in cell-cell communication lists:
CG7565: listed by FlyPhoneDB2; other; low rank; prediction
ItgaPS4 (Integrin alpha-PS4): listed by FlyPhoneDB2; other; low rank; prediction
PGRP-LC (Peptidoglycan-recognition protein LC): listed by FlyPhoneDB2; other; low rank; prediction
Pgant5 (Polypeptide N-acetylgalactosaminyltransferase 5): listed by FlyPhoneDB2; other; low rank; prediction
Sdc (Syndecan): listed by FlyPhoneDB2; other; low rank; prediction
grk (Protein gurken): listed by FlyPhoneDB2; other; low rank; prediction
nSyb (Neuronal synaptobrevin): listed by FlyPhoneDB2; other; low rank; prediction
sas (Putative epidermal cell surface receptor): listed by FlyPhoneDB2; other; low rank; prediction
spi (Protein spitz): listed by FlyPhoneDB2; other; low rank; prediction

Ligand: GILT3
Protein name: GILT-like protein 3